One subsystem of EMBL GEMs Rathayibacter tritici NCPPB 1953, a genome-scale metabolic model of Rathayibacter tritici NCPPB 1953: 10 reactions and 11 genes.
The model file names no subsystems; reactions are grouped by the subsystem or pathway that their identifiers have in BiGG, VMH, KEGG or MetaCyc, so a group may be only a fragment of its pathway.

1. Cytochrome oxidase bd (ubiquinol-8: 2 protons)
   2 H+ [cytosol] + 0.5 O2 [cytosol] + Ubiquinol-8 [cytosol] → H2O [cytosol] + Ubiquinone-8 [cytosol] + 2 H+ [extracellular space]

2. NADH dehydrogenase (menaquinone-8 & 0 protons)
   H+ + Menaquinone 8 + NADH → Menaquinol 8 + NAD+  (cytosol)
   Genes: WP_068251969.1

3. NADH dehydrogenase (ubiquinone-8 )
   H+ + NADH + Ubiquinone-8 → NAD+ + Ubiquinol-8  (cytosol)
   Genes: WP_068251969.1

4. NADH dehydrogenase (demethylmenaquinone-8 & 0 protons)
   2-Demethylmenaquinone 8 + H+ + NADH → 2-Demethylmenaquinol 8 + NAD+  (cytosol)
   Genes: WP_068251969.1

5. NADPH Quinone Reductase (Ubiquinone-8)
   H+ + NADPH + Ubiquinone-8 → NADP+ + Ubiquinol-8  (cytosol)
   Genes: WP_068255915.1 or WP_068256116.1

6. Pyruvate oxidase
   H2O + Pyruvate + Ubiquinone-8 → Acetate + CO2 + Ubiquinol-8  (cytosol)
   Genes: WP_068250815.1

7. QRr
   H+ + NADPH + Ubiquinone → NADP+ + Ubiquinol  (cytosol)
   Genes: WP_068252282.1

8. Thioredoxin reductase (NADPH), EC 1.8.1.9
   H+ + NADPH + Oxidized thioredoxin → NADP+ + Reduced thioredoxin  (cytosol)
   Genes: WP_068252599.1 or WP_068256719.1 or WP_068257065.1

9. CYO1a
   2 H+ [cytosol] + 2 Ferricytochrome c [cytosol] + Ubiquinol [cytosol] → 2 H+ [extracellular space] + 2 Ferrocytochrome c C42H53FeN8O6S2 [cytosol] + Ubiquinone [cytosol]
   Genes: WP_068252687.1 and WP_068252690.1 and WP_068252692.1

10. CYO1b
   0.5 O2 + 2 Ferrocytochrome c C42H53FeN8O6S2 → H2O + 2 Ferricytochrome c  (cytosol)

Genes: WP_068252687.1, WP_068252690.1, WP_068252692.1, WP_068251969.1, WP_068255915.1, WP_068256116.1, WP_068250815.1, WP_068252282.1, WP_068252599.1, WP_068256719.1, WP_068257065.1

Subsystem: Oxidative Phosphorylation